Organism: Rattus norvegicus (translated from human by orthology)

Regulation collected from pathway and interaction resources:
A0A0G2JSI8 regulates transcription of [this gene product] [HTRIdb; PMID 20610535]
Foxp3 regulates transcription of [this gene product] [HTRIdb; PMID 20554955]
Binding partners, no direction known: A0A8I6AQS5 [HINT, IntAct; PMID 20685960, 25799061, 33961781]

Target: A6JQ37
Identifier: A6JQ37